Toluene degradation in Prevotella copri 2 (metagenomic species pangenome msp_0224)
Subsystem of Gut microbiome atlas model msp_0224, a genome-scale metabolic model of Prevotella copri 2 (metagenomic species pangenome msp_0224). It holds 4 reactions.
The model file names no subsystems; reactions are grouped by the subsystem or pathway that their identifiers have in BiGG, VMH, KEGG or MetaCyc, so a group may be only a fragment of its pathway.

reaction | equation | compartment | EC | gene rule | PMID
4-hydroxybenzaldehyde:NAD+ oxidoreductase | H2O + NAD + p-Hydroxybenzaldehyde → NADH + 2 H+ + 4-Hydroxybenzoate | cytosol | 1.2.1.28, 1.2.1.64, 1.2.1.67 | - | -
Benzaldehyde:NAD+ oxidoreductase | H2O + NAD + Benzaldehyde → NADH + 2 H+ + Benzoate | cytosol | 1.2.1.28 | - | -
4-Methylmuconolactone lyase (decyclizing) | 4-Methylmuconolactone ⇌ H+ + 3-Methyl-cis,cis-muconate | cytosol | 5.5.1.1 | - | -
3-hydroxybenzaldehyde:NAD+ oxidoreductase | H2O + NAD + 3-Hydroxybenzaldehyde → NADH + 2 H+ + 3-Hydroxybenzoate | cytosol | 1.2.1.28, 1.2.1.64 | - | -